Solute transport > carrier-mediated transport > MPC pyruvate carrier complex > component MPC2
Utricularia gibba, MapMan bin assignment (PLAZA 5.0)

Identifier: 24.2.22.2
Parent bin: Solute transport > carrier-mediated transport > MPC pyruvate carrier complex

Genes assigned to this bin (2):
- unitig_21.g20238
- unitig_747.g21749
